Organism: Amborella trichopoda
Source: MapMan bin assignment (PLAZA 5.0)

DOM34-HBS1 aberrant detection complex (3):
ATR0609G064, ATR0665G368, ATR0743G097

Ribosome-associated (RQC) complex (3):
ATR0681G329, ATR0693G069, ATR0824G236

Peptidyl-tRNA hydrolase (1):
ATR0757G063

MapMan bin: Protein biosynthesis > mRNA quality control > NGD No-Go Decay
Identifier: 17.3.3
Parent bin: Protein biosynthesis > mRNA quality control
Child terms with annotated genes: Protein biosynthesis > mRNA quality control > NGD No-Go Decay > DOM34-HBS1 aberrant mRNA detection complex (3); Protein biosynthesis > mRNA quality control > NGD No-Go Decay > Ribosome-associated Quality Control (RQC) complex (3); Protein biosynthesis > mRNA quality control > NGD No-Go Decay > peptidyl-tRNA hydrolase (VMS1) (1)
